Murein Biosynthesis in Tropicimonas isoalkanivorans DSM 19548
Subsystem of EMBL GEMs Tropicimonas isoalkanivorans DSM 19548, a genome-scale metabolic model of Tropicimonas isoalkanivorans DSM 19548. It holds 11 reactions and 9 genes.
The model file names no subsystems; reactions are grouped by the subsystem or pathway that their identifiers have in BiGG, VMH, KEGG or MetaCyc, so a group may be only a fragment of its pathway.

- H2O + Two linked disacharide pentapeptide and tripeptide murein units (uncrosslinked, middle of chain) -> D-Alanine + Two linked disacharide tetrapeptide and tripeptide murein units (uncrosslinked, middle of chain) in the periplasm. Murein D,D-carboxypeptidase (murein5p3p) (periplasm) (EC 3.4.16.4), encoded by WP_093359610.1 or WP_093361190.1 or WP_093361909.1.
- 2 Undecaprenyl-diphospho-N-acetylmuramoyl-(N-acetylglucosamine)-L-ala-D-glu-meso-2,6-diaminopimeloyl-D-ala-D-ala [cytosol] -> 2 H+ [cytosol] + 2 Undecaprenyl diphosphate [cytosol] + Two linked disacharide pentapeptide murein units (uncrosslinked, middle of chain) [periplasm]. Murein polymerizing transglycosylase, encoded by WP_093359170.1 or WP_093359776.1 or WP_093362153.1 or (WP_093360640.1 and WP_093362153.1).
- Two linked disacharide pentapeptide murein units (uncrosslinked, middle of chain) -> D-Alanine + Two disacharide linked murein units, pentapeptide crosslinked tetrapeptide (A2pm->D-ala) (middle of chain) in the periplasm. Murein crosslinking transpeptidase 1A:(A2pm->D-ala) (periplasm), encoded by WP_093359663.1 or WP_093359776.1 or WP_093362153.1.
- H2O + Two disacharide linked murein units, pentapeptide crosslinked tetrapeptide (A2pm->D-ala) (middle of chain) -> D-Alanine + Two disacharide linked murein units, tetrapeptide corsslinked tetrapeptide (A2pm->D-ala) (middle of chain) in the periplasm. Murein D,D-carboxypeptidase (murein5px4p) (periplasm) (EC 3.4.16.4), encoded by WP_093359610.1 or WP_093361190.1 or WP_093361909.1.
- Two linked disacharide pentapeptide murein units (uncrosslinked, middle of chain) -> D-Alanyl-D-alanine + Two disacharide linked murein units, pentapeptide corsslinked tripeptide (A2pm->A2pm) (middle of chain) in the periplasm. Murein crosslinking transpeptidase 1B:(A2pm->A2pm) (periplasm), encoded by WP_093359663.1 or WP_093362153.1.
- H2O + Two disacharide linked murein units, pentapeptide corsslinked tripeptide (A2pm->A2pm) (middle of chain) -> D-Alanyl-D-alanine + Two disacharide linked murein units, tripeptide crosslinked tripeptide (A2pm->A2pm) (middle of chain) in the periplasm. Murein L,D-carboxypeptidase (murein5px3p) (periplasm) (EC 3.4.17.13), no gene assigned.
- H2O + Two linked disacharide pentapeptide murein units (uncrosslinked, middle of chain) -> D-Alanine + Two linked disacharide pentapeptide and tetrapeptide murein units (uncrosslinked, middle of chain) in the periplasm. Murein D,D-carboxypeptidase (murein5p5p) (periplasm) (EC 3.4.16.4), encoded by WP_093359610.1 or WP_093361190.1 or WP_093361909.1.
- H2O + Two linked disacharide pentapeptide and tetrapeptide murein units (uncrosslinked, middle of chain) -> D-Alanine + Two linked disacharide tetrapeptide murein units (uncrosslinked, middle of chain) in the periplasm. Murein D,D-carboxypeptidase (murein5p4p) (periplasm) (EC 3.4.16.4), encoded by WP_093359610.1 or WP_093361190.1 or WP_093361909.1.
- Undecaprenyl-diphospho-N-acetylmuramoyl-(N-acetylglucosamine)-L-ala-D-glu-meso-2,6-diaminopimeloyl-D-ala-D-ala [cytosol] + Two linked disacharide pentapeptide murein units (uncrosslinked, middle of chain) [periplasm] -> H+ [cytosol] + Undecaprenyl diphosphate [cytosol] + Three linked disacharide pentapeptide murein units (uncrosslinked, middle of chain) [periplasm]. Murein polymerizing transglycosylase 2 (three linked units), encoded by WP_093361430.1 or WP_093362153.1 or (WP_093360640.1 and WP_093362153.1).
- Three linked disacharide pentapeptide murein units (uncrosslinked, middle of chain) -> 2 D-Alanine + Three disacharide linked murein units (pentapeptide crosslinked tetrapeptide (A2pm->D-ala) tetrapeptide corsslinked tetrapeptide (A2pm->D-ala)) (middle of chain) in the periplasm. Murein crosslinking transpeptidase 1A:(A2pm->D-ala) (periplasm), encoded by WP_093359663.1 or WP_093359776.1 or WP_093362153.1.
- H2O + Three disacharide linked murein units (pentapeptide crosslinked tetrapeptide (A2pm->D-ala) tetrapeptide corsslinked tetrapeptide (A2pm->D-ala)) (middle of chain) -> D-Alanine + Three disacharide linked murein units (tetrapeptide crosslinked tetrapeptide (A2pm->D-ala) & tetrapeptide corsslinked tetrapeptide (A2pm->D-ala)) (middle of chain) in the periplasm. Murein D,D-carboxypeptidase (murein5px4px4p) (periplasm) (EC 3.4.16.4), encoded by WP_093359610.1 or WP_093361190.1 or WP_093361909.1.

Genes: WP_093359663.1, WP_093359776.1, WP_093362153.1, WP_093359610.1, WP_093361190.1, WP_093361909.1, WP_093359170.1, WP_093360640.1, WP_093361430.1